Organism: Gramella jeungdoensis. Proteins placed by automatic annotation (unreviewed entries).

Sub-pathway: D-glyceraldehyde 3-phosphate and glycerone phosphate from D-glucose
Step 2 of 4: glucose-6-phosphate isomerase (EC 5.3.1.9). Genes: pgi (E2488_11160, A0A4Y8AS74)
  alpha-D-glucose 6-phosphate = beta-D-fructose 6-phosphate [RHEA:11816]
Step 3 of 4: 6-phosphofructokinase (EC 2.7.1.11). Genes: pfkA (E2488_14745, A0A4Y8ANW9), pfkA (E2488_15085, A0A4Y8AQF9), pfkA (E2488_02600, A0A4Y8AW37)
  beta-D-fructose 6-phosphate + ATP = beta-D-fructose 1,6-bisphosphate + ADP + H(+) [RHEA:16109]
Step 4 of 4: fructose-bisphosphate aldolase (EC 4.1.2.13). Genes: fbaA (E2488_06415, A0A4Y8AUU7)
  beta-D-fructose 1,6-bisphosphate = D-glyceraldehyde 3-phosphate + dihydroxyacetone phosphate [RHEA:14729]

Sub-pathway: D-glyceraldehyde 3-phosphate from glycerone phosphate
Step 1 of 1: triose-phosphate isomerase (EC 5.3.1.1). Genes: tpiA (E2488_07275, A0A4Y8AU05)
  D-glyceraldehyde 3-phosphate = dihydroxyacetone phosphate [RHEA:18585]

Sub-pathway: pyruvate from D-glyceraldehyde 3-phosphate
Step 2 of 5: phosphoglycerate kinase (EC 2.7.2.3). Genes: pgk (E2488_10270, A0A4Y8ARR7)
  (2R)-3-phosphoglycerate + ATP = (2R)-3-phospho-glyceroyl phosphate + ADP [RHEA:14801]
Step 3 of 5: phosphoglycerate mutase (2,3-diphosphoglycerate-dependent) (EC 5.4.2.11); phosphoglycerate mutase (2,3-diphosphoglycerate-independent) (EC 5.4.2.12). Genes: gpmI (E2488_14340, A0A4Y8APU1)
  (2R)-2-phosphoglycerate = (2R)-3-phosphoglycerate [RHEA:15901]
Step 4 of 5: phosphopyruvate hydratase (EC 4.2.1.11). Genes: eno (E2488_13120, A0A4Y8AQR8)
  (2R)-2-phosphoglycerate = phosphoenolpyruvate + H2O [RHEA:10164]
Step 5 of 5: pyruvate kinase (EC 2.7.1.40). Genes: pyk (E2488_09730, A0A4Y8ARH5)
  pyruvate + ATP = phosphoenolpyruvate + ADP + H(+) [RHEA:18157]

Not placed at a step:
Other members. Genes: E2488_13485 (A0A4Y8AP87), E2488_01110 (A0A4Y8AVC6), E2488_02595 (A0A4Y8AX89)

Pathway: glycolysis (carbohydrate degradation) in Gramella jeungdoensis.
